L-ascorbate degradation V

Organism: Brassica oleracea var. oleracea
Source: Boleracea_oleraceaCyc enzyme list, placed on PMN pathways by enzyme name (computationally predicted pathway/genome database)

Steps:
1. 2 L-ascorbate + hydrogen peroxide => L-ascorbate + dehydroascorbate + 2 H2O (EC 1.11.1.11; RXN-12440; spontaneous)
   enzyme: L-ascorbate peroxidase, encoded by Bo1g006060, Bo7g117150, Bo9g081890, Bo5g008580, Bo6g121330, Bo3g091610, Bo3g047070, Bo8g010880, Bo8g112800, Bo8g112810, Bo7g115720, Bo1g144390
2. dehydroascorbate + H2O + H+ => dehydroascorbate (bicyclic form) (RXN-12862; spontaneous)
3. dehydroascorbate (bicyclic form) => 2,3-didehydro-L-gulonate + H+ (RXN-12861; spontaneous)
   follows step 1
4. 2,3-didehydro-L-gulonate => 2-carboxy-L-xylonolactone (RXN-12870; spontaneous)
5. 2-carboxy-L-xylonolactone + H2O => 2-carboxy-L-threo-pentonate + H+ (RXN-12871; spontaneous)

Genes (12): Bo1g006060, Bo7g117150, Bo9g081890, Bo5g008580, Bo6g121330, Bo3g091610, Bo3g047070, Bo8g010880, Bo8g112800, Bo8g112810, Bo7g115720, Bo1g144390

Identifier: PWY-6959
Pathway class: L-Ascorbate Degradation
Evidence in the reference record: computational

Summary (from the reference record of this pathway):
Summary from MetaCyc:

General Background

L-ascorbate, also known as vitamin C, fulfils multiple essential roles in both plants and animals. Being a strong reducing agent, it functions as an antioxidant and a redox buffer. It is also a cofactor for several enzymes, which are involved in many important pathways, including collagen hydroxylation, carnitine biosynthesis, norepinephrine biosynthesis, and hormone and tyrosine metabolism. In plants L-ascorbate is also implicated in defense against pathogens and in control of plant growth and development. A significant proportion of a plant’s ascorbate is found in the apoplast (the aqueous solution permeating the cell walls) [PMID 15608627].

Under aerobic conditions L-ascorbate is oxidized in cells to dehydroascorbate (via the radical monodehydroascorbate radical), which can be recycled back to ascorbate by the ascorbate glutathione cycle. However, once formed, dehydroascorbate can be further broken down in vivo by irreversible reactions, escaping the ascorbate glutathione cycle.

Several pathways for the irreversible catabolism of ascorbate have been described. Facultatively aerobic bacteria such as Escherichia coli and Klebsiella pneumoniae degrade L-ascorbate by different pathways under aerobic and anaerobic conditions (see L-ascorbate degradation II (bacterial, aerobic) and L-ascorbate degradation I (bacterial, anaerobic)). The anaerobic pathway begins with phosphorylation of ascorbate (mediated by a PTS-type transporter), while the aerobic pathway proceeds via 2,3-didehydro-L-gulonate. Both pathways produce D-xylulose 5-phosphate, a centeral metabolite that is fed into the pentose phosphate pathway [PMID 18708499].

Plants from the Vitaceae family (e.g. grapes) metabolize ascorbate to L-tartrate via the intermediates 2-keto-L-gulonate and L-idonate (see pathway L-ascorbate degradation IV). The tartrate skeleton is derived from carbons 1-4 of L-ascorbate, indicating a cleavage between carbons 4 and 5 [PMID 16567629]. 

The geraniaceous plant Pelargonium crispum metabolizes ascorbate to L-tartrate and oxalate via a different pathway, with L-threonate, rather than L-idonate, as an intermediate (see pathway L-ascorbate degradation III). In this case the tartrate skeleton is derived from carbons 3-6 of L-ascorbate, indicating a cleavage between carbons 2 and 3 [PMID 15862089]. Grapes are also known to accumulate oxalate, and thus may be using both pathways to generate tartrate.

About This Pathway

2,3-didehydro-L-gulonate (DKG) is a well established degradation product of dehydroascorbate (DHA), although the pathway(s) it is involved in are not well characterized. A study of ascorbate degradation by human lens homogenates found that under non-oxidative conditions DHA was hydrolyzed to DKG, which was subsequently converted to oxalate and L-erythrulose [PMID 10727845]. These findings contradicted an earlier study of L-ascorbate degradation into oxalate in several plants, which found that DKG was a very poor substrate for oxalate production (although it is possible that the pathways differ among plants and animals) [PMID 16659288].

This pathway describes the findings of a careful study that evaluated the different chemical reactions involved in DHA catabolism in the plant apoplast [PMID 21846329]. The study determined that DHA is a branch point in ascorbate catabolism - under oxidative conditions it is oxidized to oxalate and its esters (see L-ascorbate degradation III), while under non-oxidative conditions it is hydrolyzed to DKG. The oxidation:hydrolysis ratio is determined by the concentration of reactive oxygen species. 

Under non-enzymatic, non-oxidative conditions, DKG was formed slowly and converted to 2-carboxy-L-xylonolactone, which was reversibly de-lactonized to 2-carboxy-L-threo-pentonate [PMID 21846329]. There was little evidence for enzyme activity in the catabolism of DKG. The presence of either L-ascorbate or hydrogen peroxide supressed the formation of 2-carboxy-L-xylonolactone, suggesting that DKG was diverted under these conditions to competing oxidative pathways.

The fact that the pathway proceeds non-enzymatically suggests that it may occur in the apoplast of most, if not all plants.
